Phospholipid biosynthesis in Halobiforma lacisalsi AJ5

Genome GCF_000226975.2 (Euryarchaeota); 3 of 8 orthologous groups present.

- Cls, Phosphatidylserine/phosphatidylglycerophosphate/cardiolipin synthase (COG1502; EC 2.7.8.8): CHINAEXTREME_RS16915 (WP_007140906.1, 593 aa)
- Psd, Phosphatidylserine decarboxylase (COG0688; EC 4.1.1.65): CHINAEXTREME_RS17965 (WP_007142575.1, 235 aa)
- PgsA, Phosphatidylglycerophosphate synthase (COG0558; EC 2.7.8.5): CHINAEXTREME_RS12845 (WP_007141751.1, 203 aa)
Not found in this genome: PlsB (COG2937), PlsC (COG0204), CdsA (COG0575), PgpA (COG1267), PgpB (COG0671)
